Ubiquinone biosynthesis in Ideonella livida

Class: Cofactor biosynthesis. Proteins placed by automatic annotation (unreviewed entries).

Member: 4-hydroxybenzoate polyprenyltransferase (EC 2.5.1.39). Genes: ubiA (G3A44_21885, A0A7C9TPF9)
  all-trans-octaprenyl diphosphate + 4-hydroxybenzoate = 4-hydroxy-3-(all-trans-octaprenyl)benzoate + diphosphate [RHEA:27782]
Member: 2-methoxy-6-polyprenyl-1,4-benzoquinol methylase (EC 2.1.1.201); demethylmenaquinone methyltransferase (EC 2.1.1.163). Genes: ubiE (G3A44_02160, A0A7C9PEN4)
  a 2-methoxy-6-(all-trans-polyprenyl)benzene-1,4-diol + S-adenosyl-L-methionine = a 5-methoxy-2-methyl-3-(all-trans-polyprenyl)benzene-1,4-diol + S-adenosyl-L-homocysteine + H(+) [RHEA:28286]
  a 2-demethylmenaquinol + S-adenosyl-L-methionine = a menaquinol + S-adenosyl-L-homocysteine + H(+) [RHEA:42640]
Member: 3-demethylubiquinol 3-O-methyltransferase (EC 2.1.1.64); 2-polyprenyl-6-hydroxyphenol methylase (EC 2.1.1.222). Genes: ubiG (G3A44_02985, A0A7C9PEV9)
  a 3-demethylubiquinol + S-adenosyl-L-methionine = a ubiquinol + S-adenosyl-L-homocysteine + H(+) [RHEA:44380]
  a 3-(all-trans-polyprenyl)benzene-1,2-diol + S-adenosyl-L-methionine = a 2-methoxy-6-(all-trans-polyprenyl)phenol + S-adenosyl-L-homocysteine + H(+) [RHEA:31411]
Other members. Genes: ubiB (G3A44_02145, A0A7C9PFA6), ubiM (G3A44_10675, A0A7C9PI15)
